Lysine metabolism in Oceanibacterium hippocampi CECT 7691
Subsystem of EMBL GEMs Oceanibacterium hippocampi CECT 7691, a genome-scale metabolic model of Oceanibacterium hippocampi CECT 7691. It holds 16 reactions and 11 genes.
The model file names no subsystems; reactions are grouped by the subsystem or pathway that their identifiers have in BiGG, VMH, KEGG or MetaCyc, so a group may be only a fragment of its pathway.

reaction | equation | compartment | EC | gene rule | PMID
Lysine oxygenase | L-Lysine + O2 → CO2 + H+ + H2O + 5-Aminopentanamide | cytosol | 1.13.12.2 | - | -
APENTAMAH | H2O + 5-Aminopentanamide → 5-Aminopentanoate + Ammonia | cytosol | 3.5.1.30 | WP_085881450.1 | -
5-aminopentanoate:2-oxoglutarate aminotransferase | 2-Oxoglutarate + 5-Aminopentanoate ⇌ L-Glutamate + 5-Oxopentanoate | cytosol | 2.6.1.48 | WP_085884748.1 | -
2 aminoadipate transaminase | L-Glutamate + 2 Oxoadipate ⇌ 2-Oxoglutarate + L 2 Aminoadipate | cytosol | 2.6.1.39 | - | -
Glutarate-semialdehyde:NAD+ oxidoreductase | H2O + NAD+ + 5-Oxopentanoate → 2 H+ + NADH + Glutarate | cytosol | 1.2.1.20 | WP_085881539.1 or WP_085882961.1 or WP_085883817.1 | -
Glutaryl-CoA synthetase | ATP + CoA + Glutarate → ADP + Phosphate + Glutaryl-CoA | cytosol | 6.2.1.6 | WP_085881606.1 | -
Glutaryl-CoA dehydrogenase (citosol) | FAD + H+ + Glutaryl-CoA → Crotonoyl-CoA + CO2 + FADH2 | cytosol | 1.3.99.7 | WP_085883121.1 | -
Lysine racemase | L-Lysine ⇌ D-Lysine | cytosol | 5.1.1.9 | - | -
D Lysinepyruvate aminotransferase | Pyruvate + D-Lysine ⇌ D-Alanine + 6-Amino-2-oxohexanoate | cytosol | - | - | -
PPD2CSPp spontaneous cyclization reaction | 6-Amino-2-oxohexanoate ⇌ H2O + Delta1-Piperideine-2-carboxylate | cytosol | - | - | -
L PipecolateNADP 2 oxidoreductase | H+ + NADPH + Delta1-Piperideine-2-carboxylate → NADP+ + L-Pipecolate | cytosol | 1.5.1.21 | WP_085884429.1 | -
L Pipecolateoxygen 1 6 oxidoreductase | O2 + L-Pipecolate → H+ + Hydrogen peroxide + 2,3,4,5-Tetrahydropyridine-2-carboxylate | cytosol | 1.5.3.7 | - | -
AAPSAS | H+ + H2O + 2,3,4,5-Tetrahydropyridine-2-carboxylate ⇌ L 2 Aminoadipate 6 semialdehyde | cytosol | 1.2.1.31, 1.4.1.18 | - | -
L-aminoadipate-semialdehyde dehydrogenase (NADH) | H2O + NAD+ + L 2 Aminoadipate 6 semialdehyde → 2 H+ + NADH + L 2 Aminoadipate | cytosol | 1.2.1.31 | WP_085884254.1 | -
2 Oxoadipatelipoamde 2 oxidoreductase decarboxylating and acceptor succinylating | H+ + 2 Oxoadipate + Lipoamide → CO2 + S-Glutaryldihydrolipoamide | cytosol | 1.2.4.2 | WP_085881604.1 | -
Glutaryl CoAdihydrolipoamide S succinyltransferase | CoA + S-Glutaryldihydrolipoamide → Dihydrolipoamide + Glutaryl-CoA | cytosol | 2.3.1.61 | WP_085881605.1 | -

Genes: WP_085884429.1, WP_085884254.1, WP_085881450.1, WP_085884748.1, WP_085881606.1, WP_085881605.1, WP_085883121.1, WP_085881604.1, WP_085881539.1, WP_085882961.1, WP_085883817.1